Organism: Homo sapiens
Evidence: text mining, prediction, high-throughput screens or automatic expansion of pathway diagrams; not curated as such by hand

Text-mined or predicted regulation:
- Transcription factors without a cited paper, each regulates transcription of [this gene product]: BATF, BCL11A, BCL3, BCLAF1, JUND, KAT2A, MEF2A, MEF2C, PAX5, POU2F2, RXRA [ENCODE]

Target: hsa-miR-155*
Identifier: MIMAT0004658